# Fructose and mannose metabolism - Corynebacterium suedekumii
KEGG pathway csue00051
Organism: Corynebacterium suedekumii (Prokaryotes > Bacteria > Actinomycetota > Corynebacterium)
Derived from the reference map by orthology, which does not show that the pathway is active here.
Only part of this genome's gene assignments is listed here.
Class: Metabolism > Carbohydrate metabolism

GDP-Man biosynthesis, Fru-6P => GDP-Man (module M01000, complete in this genome):
(1) D-Fructose 6-phosphate <=> D-Mannose 6-phosphate. D-Mannose 6-phosphate <=> D-Fructose 6-phosphate (R00772, EC 5.3.1.8). Catalysed by mannose-6-phosphate isomerase: manA (QP029_07055).
(2) D-Mannose 6-phosphate <=> D-Mannose 1-phosphate. Reaction R01818.
(3) D-Mannose 1-phosphate => GDP-mannose. GTP + D-Mannose 1-phosphate <=> Diphosphate + GDP-mannose (R00885, EC 2.7.7.13). Catalysed by mannose-1-phosphate guanylyltransferase: QP029_07025.

Further reactions:
- D-Fructose 6-phosphate => D-Fructose 1,6-bisphosphate. ATP + D-Fructose 6-phosphate <=> ADP + D-Fructose 1,6-bisphosphate (R00756, EC 2.7.1.11). Catalysed by ATP-dependent phosphofructokinase / diphosphate-dependent phosphofructokinase: QP029_09950.
- D-Fructose 1,6-bisphosphate => D-Fructose 6-phosphate. D-Fructose 1,6-bisphosphate + H2O <=> D-Fructose 6-phosphate + Orthophosphate (R00762, EC 3.1.3.11). Catalysed by fructose-1,6-bisphosphatase II: glpX (QP029_08600).
- D-Fructose 6-phosphate <=> D-Fructose 1,6-bisphosphate. Diphosphate + D-Fructose 6-phosphate <=> Orthophosphate + D-Fructose 1,6-bisphosphate (R00764, EC 2.7.1.90). Catalysed by ATP-dependent phosphofructokinase / diphosphate-dependent phosphofructokinase: QP029_09950.
- D-Fructose 1,6-bisphosphate <=> D-Glyceraldehyde 3-phosphate. D-Fructose 1,6-bisphosphate <=> Glycerone phosphate + D-Glyceraldehyde 3-phosphate (R01068, EC 4.1.2.13). Catalysed by fructose-bisphosphate aldolase, class II: fbaA (QP029_02610).
- D-Glyceraldehyde 3-phosphate <=> Glycerone phosphate (R01015, EC 5.3.1.1). Catalysed by triosephosphate isomerase (TIM): tpiA (QP029_11330).
- D-Fructose 1-phosphate <=> Glycerone phosphate + D-Glyceraldehyde (R02568, EC 4.1.2.13). Catalysed by fructose-bisphosphate aldolase, class II: fbaA.

Modules complete in this genome:
- GDP-Man biosynthesis, Fru-6P => GDP-Man (M01000)
